Tricarboxylic acid cycle in Lysinibacillus sphaericus

Class: Carbohydrate metabolism. Proteins placed by automatic annotation (unreviewed entries).

Sub-pathway: (S)-malate from fumarate
Step 1 of 1: fumarate hydratase (EC 4.2.1.2). Genes: fumC (LS41612_13450, A0A2S0K1G6), fumC (LYSIN_01521, A0A2S5D173)
  (S)-malate = fumarate + H2O [RHEA:12460]

Sub-pathway: oxaloacetate from (S)-malate (quinone route)
Step 1 of 1: malate dehydrogenase (quinone) (EC 1.1.5.4). Genes: mqo (LS41612_14965, A0A2S0K272), mqo1 (LYSIN_01867, A0A2S5D1Z6)
  (S)-malate + a quinone = a quinol + oxaloacetate [RHEA:46012]

Sub-pathway: isocitrate from oxaloacetate
Step 1 of 2: citrate synthase (unknown stereospecificity) (EC 2.3.3.16); citrate (Si)-synthase (EC 2.3.3.1). Genes: citZ (LYSIN_00128, A0A2S5CX40)
  oxaloacetate + acetyl-CoA + H2O = citrate + CoA + H(+) [RHEA:16845]
Step 2 of 2: aconitate hydratase (EC 4.2.1.3). Genes: LS41612_12725 (A0A2S0K184), citB (LYSIN_01398, A0A2S5D0N4)
  citrate = D-threo-isocitrate [RHEA:10336]

Sub-pathway: succinate from succinyl-CoA (ligase route)
Step 1 of 1: succinate--CoA ligase (ADP-forming) (EC 6.2.1.5); succinate--CoA ligase (GDP-forming) (EC 6.2.1.4). Genes: sucC (LYSIN_02463, A0A2S5D3N4), sucD (LYSIN_02462, A0A2S5D3W4)
  succinate + ATP + CoA = succinyl-CoA + ADP + phosphate [RHEA:17661]
  GTP + succinate + CoA = succinyl-CoA + GDP + phosphate [RHEA:22120]

Not placed at a step:
Other members. Genes: LS41612_06430 (A0A2S0JXP4), sucD (LS41612_17895, A0A2S0K3T8), sucC (LS41612_17900, A0A2S0K3W8)
